Organism: [Clostridium] clostridioforme 90A6. Proteins placed by automatic annotation (unreviewed entries).

Member: glycine hydroxymethyltransferase (EC 2.1.2.1). Genes: glyA (HMPREF1083_01990, R0BN90), glyA (HMPREF1083_05539, R0CKT4)
  (6R)-5,10-methylene-5,6,7,8-tetrahydrofolate + glycine + H2O = (6S)-5,6,7,8-tetrahydrofolate + L-serine [RHEA:15481]
Member: methylenetetrahydrofolate reductase (NADH) (EC 1.5.1.54); methylenetetrahydrofolate reductase [NAD(P)H] (EC 1.5.1.20). Genes: HMPREF1083_04741 (R0B425), HMPREF1083_03612 (R0CW24)
  (6S)-5-methyl-5,6,7,8-tetrahydrofolate + NAD(+) = (6R)-5,10-methylene-5,6,7,8-tetrahydrofolate + NADH + H(+) [RHEA:19821]
Member: formate--tetrahydrofolate ligase (EC 6.3.4.3). Genes: fhs (HMPREF1083_00307, R0DGC9)
  (6S)-5,6,7,8-tetrahydrofolate + formate + ATP = (6R)-10-formyltetrahydrofolate + ADP + phosphate [RHEA:20221]
Member: methenyltetrahydrofolate cyclohydrolase (EC 3.5.4.9); methylenetetrahydrofolate dehydrogenase (NADP(+)) (EC 1.5.1.5). Genes: folD (HMPREF1083_04292, R0CGB5)
  (6R)-5,10-methenyltetrahydrofolate + H2O = (6R)-10-formyltetrahydrofolate + H(+) [RHEA:23700]
  (6R)-5,10-methylene-5,6,7,8-tetrahydrofolate + NADP(+) = (6R)-5,10-methenyltetrahydrofolate + NADPH [RHEA:22812]

Pathway: tetrahydrofolate interconversion (one-carbon metabolism) in [Clostridium] clostridioforme 90A6.
